NAD(+) biosynthesis in Roseicella aquatilis

Class: Cofactor biosynthesis. Proteins placed by automatic annotation (unreviewed entries).

Sub-pathway: iminoaspartate from L-aspartate (dehydrogenase route)
Step 1 of 1: aspartate dehydrogenase (EC 1.4.1.21). Genes: nadX (EXY23_00650, A0A4R4DU80)
  L-aspartate + NAD(+) + H2O = oxaloacetate + NH4(+) + NADH + H(+) [RHEA:11788]
  L-aspartate + NADP(+) + H2O = oxaloacetate + NH4(+) + NADPH + H(+) [RHEA:11784]

Sub-pathway: nicotinate D-ribonucleotide from nicotinate
Step 1 of 1: nicotinate phosphoribosyltransferase (EC 6.3.4.21). Genes: pncB (EXY23_10440, A0A4R4DTC0)
  5-phospho-alpha-D-ribose 1-diphosphate + nicotinate + ATP + H2O = nicotinate beta-D-ribonucleotide + ADP + phosphate + diphosphate [RHEA:36163]

Sub-pathway: deamido-NAD(+) from nicotinate D-ribonucleotide
Step 1 of 1: nicotinate-nucleotide adenylyltransferase (EC 2.7.7.18). Genes: nadD (EXY23_26935, A0A4R4D576)
  nicotinate beta-D-ribonucleotide + ATP + H(+) = deamido-NAD(+) + diphosphate [RHEA:22860]

Sub-pathway: NAD(+) from deamido-NAD(+) (L-Gln route)
Step 1 of 1: NAD(+) synthase (glutamine-hydrolyzing) (EC 6.3.5.1). Genes: nadE (EXY23_04660, A0A4R4DVY6)
  deamido-NAD(+) + L-glutamine + ATP + H2O = L-glutamate + AMP + diphosphate + NAD(+) + H(+) [RHEA:24384]
